# Coenzyme metabolism > chlorophyll metabolism > chlorophyll biosynthesis

Organism: Brassica rapa
Source: MapMan bin assignment (PLAZA 5.0)

Coenzyme metabolism > chlorophyll metabolism > chlorophyll biosynthesis > magnesium-chelatase complex (7):
BraA09t40604Z, BraA02t07972Z, BraA07t30109Z, BraA01t00991Z, BraA03t14213Z, BraA06t23759Z, BraA03t09944Z

Coenzyme metabolism > chlorophyll metabolism > chlorophyll biosynthesis > Mg-protoporphyrin IX O-methyltransferase (CHLM) (2):
- BraA01t01588Z
- BraA03t14640Z

Coenzyme metabolism > chlorophyll metabolism > chlorophyll biosynthesis > Mg-protoporphyrin IX monomethylester cyclase complex (4):
- BraA03t10547Z
- BraA07t29976Z
- BraA09t40434Z
- BraA10t43628Z

Coenzyme metabolism > chlorophyll metabolism > chlorophyll biosynthesis > protochlorophyllide oxidoreductase (POR) activities (8):
BraA01t01811Z BraA02t09061Z BraA03t13772Z BraA03t13923Z BraA03t14795Z BraA08t35624Z BraA10t42485Z BraA10t43245Z

Coenzyme metabolism > chlorophyll metabolism > chlorophyll biosynthesis > chlorophyll synthase (CHLG) (2):
BraA09t39957Z BraA01t02235Z

Coenzyme metabolism > chlorophyll metabolism > chlorophyll biosynthesis > chlorophyllide a oxygenase (CAO) (1):
BraSC36t46051Z

Coenzyme metabolism > chlorophyll metabolism > chlorophyll biosynthesis > divinyl chlorophyllide-a 8-vinyl-reductase (DVR) (1):
BraA10t44156Z

Coenzyme metabolism > chlorophyll metabolism > chlorophyll biosynthesis > de novo phytyl-diphosphate biosynthesis (2):
BraA02t06976Z, BraA07t31571Z

Identifier: 7.13.1
Parent bin: Coenzyme metabolism > chlorophyll metabolism
Child terms with annotated genes: Coenzyme metabolism > chlorophyll metabolism > chlorophyll biosynthesis > magnesium-chelatase complex (7); Coenzyme metabolism > chlorophyll metabolism > chlorophyll biosynthesis > Mg-protoporphyrin IX O-methyltransferase (CHLM) (2); Coenzyme metabolism > chlorophyll metabolism > chlorophyll biosynthesis > Mg-protoporphyrin IX monomethylester cyclase complex (4); Coenzyme metabolism > chlorophyll metabolism > chlorophyll biosynthesis > protochlorophyllide oxidoreductase (POR) activities (8); Coenzyme metabolism > chlorophyll metabolism > chlorophyll biosynthesis > chlorophyll synthase (CHLG) (2); Coenzyme metabolism > chlorophyll metabolism > chlorophyll biosynthesis > chlorophyllide a oxygenase (CAO) (1); Coenzyme metabolism > chlorophyll metabolism > chlorophyll biosynthesis > divinyl chlorophyllide-a 8-vinyl-reductase (DVR) (1); Coenzyme metabolism > chlorophyll metabolism > chlorophyll biosynthesis > de novo phytyl-diphosphate biosynthesis (2)
